Organism: Eudyptula minor. Proteins placed by automatic annotation (unreviewed entries).

Sub-pathway: isopentenyl diphosphate from (R)-mevalonate
Step 1 of 3: mevalonate kinase (EC 2.7.1.36). Genes: MVK (FQV19_0003226, A0A8J4N9M8)
  (R)-mevalonate + ATP = (R)-5-phosphomevalonate + ADP + H(+) [RHEA:17065]

Not placed at a step:
Other members. Genes: PMVK (FQV19_0014343, A0A8J4K7Q1)

Pathway: isopentenyl diphosphate biosynthesis via mevalonate pathway (isoprenoid biosynthesis) in Eudyptula minor.
